Organism: Mus musculus
Source: Rat Genome Database disease ontology annotations
Evidence codes: ISO sequence orthology

Genes annotated directly (7):
- Adnp (activity-dependent neuroprotective protein): ISO from ClinVar PMID:24531329
- Ep300 (E1A binding protein p300): ISO from ClinVar
- Gatad2b (GATA zinc finger domain containing 2B): ISO from ClinVar PMID:25741868
- Ngly1 (N-glycanase 1): ISO from ClinVar PMID:16199547
- Slc17a5 (solute carrier family 17 (anion/sugar transporter), member 5): ISO from ClinVar
- Ticam1 (TIR domain containing adaptor molecule 1): ISO from ClinVar PMID:25741868
- Ttn (titin): ISO from ClinVar PMID:25741868

Disease: Anisocoria
Unequal pupil size, which may represent a benign physiologic variant or a manifestation of disease. Pathologic anisocoria reflects an abnormality in the musculature of the iris (IRIS DISEASES) or in the parasympathetic or sympathetic pathways that innervate the pupil. Physiologic anisocoria refers to an asymmetry of pupil diameter, usually less than 2mm, that is not associated with disease.
Identifier: DOID:9006650
Synonyms: Physiologic Anisocoria; Pupil Diameter Unequal; Pupillary Size Inequality
Parent terms: is a pupil disease
